Clusters of the STRING functional association network
Organism: Cavia porcellus
Each line gives the genes, then the name.

KCNQ5, KCNQ4, KCNQ3, KCNJ4, KCNQ2, Kcnj2 -> KCNQ voltage-gated potassium channel, and Classical Kir channels
Kcnj13, KCNQ1, KCNK5, KCNE3, KCNK16 -> Basolateral part of cell, and Two pore domain potassium channel, TASK family
KCNH6, KCNH2, KCNH7, KCNE2, KCNE4 -> Slow voltage-gated potassium channel, and Potassium channel, voltage-dependent, ERG
KCNN2, KCNN4, Kcnmb2, KCNN3, KCNMB3, KCNT1, KCNN1, KCNU1, KCNMB1, KCNMA1 -> Ca2+ activated K+ channels
KCNN2, KCNN4, KCNN1, KCNMB1, KCNMA1 -> Ca2+ activated K+ channels
NTM, KCNH3, KCNH4, FKBP9, KCNG1, KCNH8, OPCML -> Mixed, incl. Potassium channel, voltage-dependent, ELK, and Potassium channel, voltage dependent, Kv6
KCNK1, KCNK10, KCNK18, Kcnk7, KCNK3, KCNK9, KCNK4, KCNK15, KCNK13, KCNK12, KCNK2 -> Two pore domain potassium channel
RECK, LRRK2, ADGRF4, ADGRA3, NR1I2, ADGRA2 -> Mixed, incl. Regulation of establishment of blood-brain barrier, and C-terminal of Roc, COR, domain
KCNK1, KCNK10, KCNK18, KCNK3, KCNK9, KCNK2 -> Tandem pore domain potassium channels
LOC100715483, TPCN2, SCN1A, SCN2A, GRAMD1A, CACNB3, SCN4B, CACNA1B, CACNA2D4, TPCN1, Cacnb2, SCN4A, UNC80, CACNA2D3, SCN3A, CACHD1, CACNA1I, CACNA1H, CATSPER3, SCN9A, FAM155A, SCN10A, SCN7A, CACNA1E, SLCO2B1, CACNG7, SCN8A, EFCAB9, TMEM238, FGF14, CACNA1F, CACNA2D2, CACNA1A, CACNA1G, SCN1B, SLCO4C1, CACNA1S, CACNA2D1, CACNG6, SCN11A, CACNA1C, CACNB1, CACNG1, LOC100714922, SCN3B, Cacnb4, SCN2B, NALCN, SYNJ2BP, FAM155B, UNC79, ENSCPOP00000029622, TMEM262, CACNA1D, SCN5A -> Voltage-gated calcium channel complex, and Voltage-gated sodium channel complex
TPCN2, SCN1A, SCN2A, GRAMD1A, CACNB3, SCN4B, CACNA1B, CACNA2D4, TPCN1, Cacnb2, SCN4A, UNC80, CACNA2D3, SCN3A, CACHD1, CACNA1I, CACNA1H, SCN9A, FAM155A, SCN10A, SCN7A, CACNA1E, CACNG7, SCN8A, FGF14, CACNA1F, CACNA2D2, CACNA1A, CACNA1G, SCN1B, CACNA1S, CACNA2D1, CACNG6, SCN11A, CACNA1C, CACNB1, CACNG1, LOC100714922, SCN3B, Cacnb4, SCN2B, NALCN, FAM155B, UNC79, CACNA1D, SCN5A -> Phase 0 - rapid depolarisation, and Voltage-gated calcium channel complex
SCN1A, SCN2A, GRAMD1A, CACNB3, SCN4B, CACNA1B, CACNA2D4, Cacnb2, SCN4A, CACNA2D3, SCN3A, CACHD1, CACNA1I, CACNA1H, SCN9A, SCN10A, SCN7A, CACNA1E, CACNG7, SCN8A, FGF14, CACNA1F, CACNA2D2, CACNA1A, CACNA1G, SCN1B, CACNA1S, CACNA2D1, CACNG6, SCN11A, CACNA1C, CACNB1, CACNG1, LOC100714922, SCN3B, Cacnb4, SCN2B, CACNA1D, SCN5A -> Phase 0 - rapid depolarisation, and Voltage-dependent calcium channel, alpha-1 subunit
CACNB3, CACNA1B, CACNA2D4, Cacnb2, CACNA2D3, CACHD1, CACNA1I, CACNA1H, CACNA1E, CACNG7, CACNA1F, CACNA2D2, CACNA1A, CACNA1G, CACNA1S, CACNA2D1, CACNG6, CACNA1C, CACNB1, CACNG1, LOC100714922, Cacnb4, CACNA1D -> Voltage-gated calcium channel complex
CACNB3, CACNA1B, CACNA2D4, Cacnb2, CACNA1I, CACNA1H, CACNA1E, CACNA1F, CACNA2D2, CACNA1A, CACNA1G, CACNA1S, CACNA2D1, CACNA1C, CACNB1, CACNG1, Cacnb4, CACNA1D -> Voltage-gated calcium channel complex
CACNB3, CACNA1B, Cacnb2, CACNA1E, CACNA1F, CACNA1S, CACNA2D1, CACNA1C, CACNB1, CACNG1, CACNA1D -> High voltage-gated calcium channel activity, and Calcium ion transmembrane transport via high voltage-gated calcium channel
Cacnb2, CACNA1S, CACNA2D1, CACNA1C, CACNB1, CACNG1 -> L-type voltage-gated calcium channel complex
SCN1A, SCN2A, SCN4B, SCN4A, SCN3A, SCN9A, SCN10A, SCN7A, SCN1B, SCN11A, SCN3B, SCN2B, SCN5A -> Voltage-gated sodium channel complex
SCN1A, SCN2A, SCN4B, SCN3A, SCN9A, SCN1B, SCN2B, SCN5A -> Voltage-gated Na+ ion channel, cytoplasmic domain, and Voltage-gated sodium channel activity involved in cardiac muscle cell action potential
UNC80, FAM155A, NALCN, FAM155B, UNC79 -> Positive regulation of synaptic transmission, cholinergic, and Calcium ion import across plasma membrane
RLN, Rnf43, MFHAS1, FSHB, RNF6, RXFP2, CGA, RSPO4, INSL5, FSHR, RLN3, ZNRF3, PJA2, GPHB5, Rxfp1, Lhcgr, RNF115, Insl3, Lhb, GPHA2, LGR6, TSHB, ENSCPOP00000026160, RSPO2, LGR5, RNF215, LRTM1, RSPO1, RSPO3, TSHR, PCSK6 -> Mixed, incl. Hormone ligand-binding receptors, and Regulation of FZD by ubiquitination
RLN, Rnf43, MFHAS1, RNF6, RXFP2, RSPO4, INSL5, RLN3, ZNRF3, PJA2, Rxfp1, RNF115, Insl3, LGR6, ENSCPOP00000026160, RSPO2, LGR5, RNF215, LRTM1, RSPO1, RSPO3, PCSK6 -> Mixed, incl. Regulation of FZD by ubiquitination, and Relaxin receptors
CATSPER3, EFCAB9, SYNJ2BP, ENSCPOP00000029622, TMEM262 -> CatSper complex
Rnf43, RSPO4, ZNRF3, RNF115, LGR6, RSPO2, LGR5, RNF215, LRTM1, RSPO1, RSPO3 -> Mixed, incl. R-spondin, Fu-CRD domain, and ZNRF-3, ectodomain
GRAMD1B, GRAMD2B, UBE2Q2, UBE2QL1, GRAMD1C -> VASt domain, and Ubiquitin-conjugating enzyme E2, catalytic domain homologues
VWC2, Bmper, ARHGAP36, VSNL1, RGCC -> Mixed, incl. Rho GTPase-activating protein 6/36, and Von Willebrand factor C domain-containing protein 2-like
EVC2, EVC, EFCAB7, TTC23L, Iqce -> Limbin/EvC complex member EVC, and Tetratricopeptide repeat protein TTC23/TTC23L
Rnf43, ZNRF3, RSPO2, LGR5, RSPO1, RSPO3 -> R-spondin, Fu-CRD domain, and ZNRF-3, ectodomain
SLC18B1, TRPC3, IQCK, TRPC1, PKD1, STIM2, TMEM163, TRPM7, Trpm8, MCOLN2, NUDT9, MCOLN1, TRPV1, TRPM5, PKHD1, PKD2L1, CALHM1, TRPM6, Trpa1, Trpc4, TRPV2, CALHM3, PKD2L2, TRPM1, TRPC5, PKD2, TRPV3, H0VVJ6_CAVPO, PANX2, LOC100723714, LOC100722023, C9orf43, Fam209b, PKDREJ, ORAI1, HVCN1, TRPC6, TRPM4, FITM2, ORAI3, PANX1, MCOLN3, TRPM3, ABHD2, STIM1, TRPC7, ELFN1, CCDC25, ORAI2, SLC49A4, TRPV5 -> Mixed, incl. TRP channels, and Polycystin domain
SLC18B1, TRPC3, TRPC1, PKD1, STIM2, TRPM7, Trpm8, MCOLN2, NUDT9, MCOLN1, TRPV1, TRPM5, PKHD1, PKD2L1, CALHM1, TRPM6, Trpa1, Trpc4, TRPV2, CALHM3, PKD2L2, TRPM1, TRPC5, PKD2, TRPV3, H0VVJ6_CAVPO, PANX2, LOC100723714, LOC100722023, C9orf43, Fam209b, PKDREJ, ORAI1, TRPC6, TRPM4, ORAI3, PANX1, MCOLN3, TRPM3, ABHD2, STIM1, TRPC7, ELFN1, CCDC25, ORAI2, TRPV5 -> Mixed, incl. TRP channels, and Polycystin domain
SLC18B1, TRPC3, TRPC1, STIM2, TRPM7, Trpm8, MCOLN2, NUDT9, MCOLN1, TRPV1, TRPM5, CALHM1, TRPM6, Trpa1, Trpc4, TRPV2, CALHM3, TRPM1, TRPC5, TRPV3, H0VVJ6_CAVPO, PANX2, LOC100722023, ORAI1, TRPC6, TRPM4, ORAI3, PANX1, MCOLN3, TRPM3, ABHD2, STIM1, TRPC7, ELFN1, ORAI2, TRPV5 -> TRP channels, and Store-operated calcium entry
TRPC3, TRPC1, STIM2, TRPM7, Trpm8, MCOLN2, NUDT9, MCOLN1, TRPV1, TRPM6, Trpa1, Trpc4, TRPV2, TRPM1, TRPC5, TRPV3, H0VVJ6_CAVPO, LOC100722023, ORAI1, TRPC6, TRPM4, ORAI3, MCOLN3, TRPM3, ABHD2, STIM1, TRPC7, ELFN1, ORAI2, TRPV5 -> TRP channels, and Store-operated calcium entry
TRPC3, TRPC1, STIM2, TRPM7, Trpm8, MCOLN2, NUDT9, MCOLN1, TRPV1, TRPM6, Trpa1, Trpc4, TRPV2, TRPC5, TRPV3, ORAI1, TRPC6, TRPM4, ORAI3, MCOLN3, TRPM3, STIM1, TRPC7, ORAI2 -> Store-operated calcium channel activity, and TRP channels
TRPM7, Trpm8, NUDT9, TRPV1, TRPM6, Trpa1, TRPV2, TRPV3, TRPM4, TRPM3 -> TRPM, SLOG domain, and Transient receptor potential cation channel subfamily V member 1-4
Trpm8, TRPV1, Trpa1, TRPV3, TRPM3 -> Thermoception, and TRPM, tetramerisation domain
TRPC3, TRPC1, STIM2, Trpc4, TRPC5, ORAI1, TRPC6, ORAI3, STIM1, TRPC7, ORAI2 -> Store-operated calcium channel activity
TRPC3, TRPC1, Trpc4, TRPC5, TRPC7 -> Transient receptor ion channel II
STIM2, ORAI1, ORAI3, STIM1, ORAI2 -> Orai superfamily, and Stromal interaction molecule
SLC18B1, TRPM5, CALHM1, CALHM3, PANX2, PANX1 -> Innexin, and Calcium homeostasis modulator family
PKD1, PKHD1, PKD2L1, PKD2L2, PKD2, PKDREJ, CCDC25 -> Polycystin domain, and NFACT, RNA-binding domain
IQCK, TMEM163, HVCN1, FITM2, SLC49A4 -> Mixed, incl. Zinc ion import into synaptic vesicle, and Fat storage-inducing transmembrane protein
